Beta-ketoadipate pathway in Paenirhodobacter huangdaonensis

Class: Aromatic compound metabolism. Proteins placed by automatic annotation (unreviewed entries).

Sub-pathway: 5-oxo-4,5-dihydro-2-furylacetate from catechol
Step 3 of 3: muconolactone Delta-isomerase (EC 5.3.3.4). Genes: catC (EOW66_00540, A0A443LZD6)
  (S)-muconolactone = (4,5-dihydro-5-oxofuran-2-yl)-acetate [RHEA:12348]
